Organism: Helicobacter winghamensis. Proteins placed by automatic annotation (unreviewed entries).

Sub-pathway: prephenate from chorismate
Step 1 of 1: chorismate mutase (EC 5.4.99.5); prephenate dehydratase (EC 4.2.1.51). Genes: BCM31_05705 (A0A2N3PL68)
  chorismate = prephenate [RHEA:13897]
  prephenate + H(+) = 3-phenylpyruvate + CO2 + H2O [RHEA:21648]

Pathway: prephenate biosynthesis (metabolic intermediate biosynthesis) in Helicobacter winghamensis.
